Pathway: Riboflavin metabolism - Agrobacterium vitis VAT03-9
KEGG pathway avv00740
Organism: Agrobacterium vitis VAT03-9 (Prokaryotes > Bacteria > Alphaproteobacteria > Agrobacterium)
The steps and any description are KEGG's general ones. This genome's genes are matched to them by orthology.
Class: Metabolism > Metabolism of cofactors and vitamins

[Riboflavin biosynthesis, plants and bacteria, GTP => riboflavin/FMN/FAD (module M00125, partly present)]
1) GTP => 2,5-Diamino-6-(5-phospho-D-ribosylamino)pyrimidin-4(3H)-one. GTP + 4 H2O <=> Formate + 2,5-Diamino-6-(5-phospho-D-ribosylamino)pyrimidin-4(3H)-one + 2 Orthophosphate (R00425, EC 3.5.4.25). Catalysed by 3,4-dihydroxy 2-butanone 4-phosphate synthase / GTP cyclohydrolase II: ribA (RvVAT039_23720).
2) 2,5-Diamino-6-(5-phospho-D-ribosylamino)pyrimidin-4(3H)-one => 5-Amino-6-(5'-phosphoribosylamino)uracil. 2,5-Diamino-6-(5-phospho-D-ribosylamino)pyrimidin-4(3H)-one + H2O <=> 5-Amino-6-(5'-phosphoribosylamino)uracil + Ammonia (R03459, EC 3.5.4.26). Catalysed by diaminohydroxyphosphoribosylaminopyrimidine deaminase / 5-amino-6-(5-phosphoribosylamino)uracil reductase: ribD (RvVAT039_28230).
3) 5-Amino-6-(5'-phosphoribosylamino)uracil => 5-Amino-6-(5'-phospho-D-ribitylamino)uracil. 5-Amino-6-(5'-phospho-D-ribitylamino)uracil + NADP+ <=> 5-Amino-6-(5'-phosphoribosylamino)uracil + NADPH + H+ (R03458, EC 1.1.1.193). Catalysed by diaminohydroxyphosphoribosylaminopyrimidine deaminase / 5-amino-6-(5-phosphoribosylamino)uracil reductase: ribD.
4) 5-Amino-6-(5'-phospho-D-ribitylamino)uracil => 5-Amino-6-(1-D-ribitylamino)uracil. Reaction R07280. No gene is listed for this step.
5) New starting compound: D-Ribulose 5-phosphate => L-3,4-Dihydroxybutan-2-one 4-phosphate. D-Ribulose 5-phosphate <=> L-3,4-Dihydroxybutan-2-one 4-phosphate + Formate (R07281, EC 4.1.99.12). Catalysed by 3,4-dihydroxy 2-butanone 4-phosphate synthase / GTP cyclohydrolase II: ribA.
6) 5-Amino-6-(1-D-ribitylamino)uracil + L-3,4-Dihydroxybutan-2-one 4-phosphate => 6,7-Dimethyl-8-(D-ribityl)lumazine. 5-Amino-6-(1-D-ribitylamino)uracil + L-3,4-Dihydroxybutan-2-one 4-phosphate <=> 6,7-Dimethyl-8-(D-ribityl)lumazine + 2 H2O + Orthophosphate (R04457, EC 2.5.1.78). Catalysed by 6,7-dimethyl-8-ribityllumazine synthase: ribH (RvVAT039_28260), ribH1 (RvVAT039_40480).
7) 6,7-Dimethyl-8-(D-ribityl)lumazine => Riboflavin. 2 6,7-Dimethyl-8-(D-ribityl)lumazine <=> Riboflavin + 5-Amino-6-(1-D-ribitylamino)uracil (R00066, EC 2.5.1.9). Catalysed by riboflavin synthase: RvVAT039_28240.
8) Riboflavin => FMN. ATP + Riboflavin <=> ADP + FMN (R00549, EC 2.7.1.26). Catalysed by riboflavin kinase / FMN adenylyltransferase: ribF (RvVAT039_41430).
9) FMN => FAD. ATP + FMN <=> Diphosphate + FAD (R00161, EC 2.7.7.2). Catalysed by riboflavin kinase / FMN adenylyltransferase: ribF.

[Further reactions]
  FMN => Riboflavin. FMN + H2O <=> Riboflavin + Orthophosphate (R00548, EC 3.1.3.2). Catalysed by 4-phytase / acid phosphatase: RvVAT039_21250.
  FMN => Reduced FMN. Reduced FMN + NAD+ <=> FMN + NADH + H+ (R05705, EC 1.5.1.36). Catalysed by flavin reductase (NADH): RvVAT039_pl07090; flavin-dependent trigonelline monooxygenase, reductase component: RvVAT039_42650.
  Reduced FMN => Dimethylbenzimidazole. Reduced FMN + Oxygen <=> Dimethylbenzimidazole + D-Erythrose 4-phosphate + H2O (R09083, EC 1.13.11.79). Catalysed by 5,6-dimethylbenzimidazole synthase: bluB (RvVAT039_31310).
  Dimethylallyl phosphate + Reduced FMN => Prenylated FMNH2. Dimethylallyl phosphate + Reduced FMN <=> Prenylated FMNH2 + Orthophosphate (R11225, EC 2.5.1.129). Catalysed by flavin prenyltransferase: ubiX (RvVAT039_pl01250).
  Riboflavin => Reduced riboflavin. Reduced riboflavin + NAD+ <=> Riboflavin + NADH + H+ (R09750, EC 1.5.1.36). Catalysed by flavin reductase (NADH): RvVAT039_pl07090.
  FAD => FADH2. FADH2 + NAD+ <=> FAD + NADH + H+ (R09748, EC 1.5.1.36). Catalysed by flavin reductase (NADH): RvVAT039_pl07090; flavin-dependent trigonelline monooxygenase, reductase component: RvVAT039_42650.
